Organism: Brachypodium distachyon
Source: MapMan bin assignment (PLAZA 5.0)

Genes assigned to this bin (1):
- LOC100846437 (uncharacterized LOC100846437)

MapMan bin: DNA damage response > homologous recombination repair (HR) > BRCC DNA-damage response complex > component NBA1
Identifier: 14.3.2.5
Parent bin: DNA damage response > homologous recombination repair (HR) > BRCC DNA-damage response complex
